Heme A biosynthesis in Novosphingobium taihuense

Class: Porphyrin-containing compound metabolism. Proteins placed by automatic annotation (unreviewed entries).

Sub-pathway: heme A from heme O
Step 1 of 1: heme a synthase (EC 1.17.99.9). Genes: ctaA (GGR37_002655, A0A7W7AC82)
  Fe(II)-heme o + 2 A + H2O = Fe(II)-heme a + 2 AH2 [RHEA:63388]
